Organism: Durio zibethinus
Source: MapMan bin assignment (PLAZA 5.0)

Cytosolic pyrophosphatase (7):
Duzib138G1231, Duzib093G1242, Duzib106G0714, Duzib133G0828, Duzib264G0675, Duzib128G1197, Duzib147G1312

Plastidial pyrophosphatase (2):
Duzib052G1149, Duzib132G0992

Proton-translocating pyrophosphatase (7):
Duzib150G1515, Duzib106G1370, Duzib177G0964, Duzib235G1159, Duzib128G0851, Duzib160G0873, Duzib187G0120

MapMan bin: Multi-process regulation > pyrophosphate homeostasis
Identifier: 27.6
Parent bin: Multi-process regulation
Child terms with annotated genes: Multi-process regulation > pyrophosphate homeostasis > cytosolic pyrophosphatase (7); Multi-process regulation > pyrophosphate homeostasis > plastidial pyrophosphatase (2); Multi-process regulation > pyrophosphate homeostasis > proton-translocating pyrophosphatase (VHP1) (7)
